Organism: Schrenkiella parvula
Source: MapMan bin assignment (PLAZA 5.0)

Mitochondrial dehydrogenase complex (10):
Sp1g35010 Sp3g15460 Sp3g05430 Sp3g12170 Sp2g04690 Sp1g40660 Sp5g10070 Sp6g12990 Sp1g21530 Sp5g25200

MapMan bin: Cellular respiration > pyruvate oxidation
Identifier: 2.2
Parent bin: Cellular respiration
Child terms with annotated genes: Cellular respiration > pyruvate oxidation > mitochondrial pyruvate dehydrogenase complex (10)
